MapMan bin: DNA damage response > base excision repair (BER) > apurinic/apyrimidinic (AP) endonuclease activities
Species: Amborella trichopoda
Database: MapMan bin assignment (PLAZA 5.0)
Identifier: 14.5.10
Parent bin: DNA damage response > base excision repair (BER)
Child terms with annotated genes: DNA damage response > base excision repair (BER) > apurinic/apyrimidinic (AP) endonuclease activities > AP-endonuclease (APE1) (1); DNA damage response > base excision repair (BER) > apurinic/apyrimidinic (AP) endonuclease activities > AP-endonuclease (APE2) (1); DNA damage response > base excision repair (BER) > apurinic/apyrimidinic (AP) endonuclease activities > AP-endonuclease (ARP) (1)

DNA damage response > base excision repair (BER) > apurinic/apyrimidinic (AP) endonuclease activities > AP-endonuclease (APE1) (1):
ATR0824G221

DNA damage response > base excision repair (BER) > apurinic/apyrimidinic (AP) endonuclease activities > AP-endonuclease (APE2) (1):
- ATR0810G226

DNA damage response > base excision repair (BER) > apurinic/apyrimidinic (AP) endonuclease activities > AP-endonuclease (ARP) (1):
ATR0733G075
